Pathway: neviparine pharmacokinetics pathway
Species: Sus scrofa
Database: Rat Genome Database Pathway Ontology annotations
Description: The pathway of processing - absorption, distribution, metabolism or elimination of neviparine, a reverse transcriptase inhibitor. Genetic variations can result in changes in the availability of the drug.
Identifier: PW:0001425
Parent terms: is a neviparine drug pathway
Evidence codes: ISO sequence orthology

Genes annotated directly: ISO from SMPDB (5):
- ABCC10 (ATP binding cassette subfamily C member 10)
- ALDH1A1 (aldehyde dehydrogenase 1 family member A1)
- CYP2B6B (cytochrome P450 family 2 subfamily B member 6B)
- CYP2D6 (cytochrome P450 family 2 subfamily D member 6)
- CYP3A22 (cytochrome P450 family 3 subfamily A member 22)
